Metabolic network rhea_SYNE7 of Synechococcus elongatus (strain ATCC 33912 / PCC 7942 / FACHB-805) (Anacystis nidulans R2): one group of reactions.

- thiosulfate sulfurtransferase: thiosulfate + hydrogen cyanide <=> thiocyanate + 2 H(+) + sulfite [generic compartment 1]. Genes: Synpcc7942_1689
- biotin synthase: (4R,5S)-dethiobiotin + 2 reduced [2Fe-2S]-[ferredoxin] + (sulfur carrier)-SH + 2 S-adenosyl-L-methionine <=> 2 oxidized [2Fe-2S]-[ferredoxin] + (sulfur carrier)-H + 2 5'-deoxyadenosine + biotin + 2 L-methionine [generic compartment 1]. Genes: Synpcc7942_0419
- thiazole synthase: [ThiS sulfur-carrier protein]-C-terminal Gly-Gly + 2-[(2R,5Z)-2-carboxy-4-methylthiazol-5(2H)-ylidene]ethyl phosphate + 2 H2O <=> [ThiS sulfur-carrier protein]-C-terminal-Gly-aminoethanethioate + 2-iminoacetate + 1-deoxy-D-xylulose 5-phosphate [generic compartment 1]. Genes: Synpcc7942_0576
- molybdopterin synthase: 2 [molybdopterin-synthase sulfur-carrier protein]-C-terminal Gly-Gly + molybdopterin <=> cyclic pyranopterin phosphate + 2 [molybdopterin-synthase sulfur-carrier protein]-C-terminal-Gly-aminoethanethioate + H2O [generic compartment 1]. Genes: Synpcc7942_1283
- tRNA-2-methylthio-N(6)-dimethylallyladenosine synthase: N(6)-dimethylallyladenosine(37) in tRNA + (sulfur carrier)-SH + AH2 + 2 S-adenosyl-L-methionine <=> 2-methylsulfanyl-N(6)-dimethylallyladenosine(37) in tRNA + (sulfur carrier)-H + S-adenosyl-L-homocysteine + 5'-deoxyadenosine + A + L-methionine [generic compartment 1]. Genes: Synpcc7942_2374
- [ribosomal protein uS12] (aspartate(89)-C(3))-methylthiotransferase: 3-methylsulfanyl-L-aspartate(89)-[ribosomal protein uS12]-hydrogen + (sulfur carrier)-H + S-adenosyl-L-homocysteine + 5'-deoxyadenosine + A + L-methionine <=> L-aspartate(89)-[ribosomal protein uS12]-hydrogen + (sulfur carrier)-SH + AH2 + 2 S-adenosyl-L-methionine [generic compartment 1]. Genes: Synpcc7942_2512
- cysteine desulfurase: (sulfur carrier)-SH + L-alanine <=> (sulfur carrier)-H + L-cysteine [generic compartment 1]. Genes: Synpcc7942_B2661
- tRNA-uridine 2-sulfurtransferase: L-cysteinyl-[protein] + 2-thiouridine(34) in tRNA + diphosphate + AMP + A <=> S-sulfanyl-L-cysteinyl-[protein] + uridine(34) in tRNA + AH2 + ATP [generic compartment 1]. Genes: Synpcc7942_1509

Group: Transferases: transferring sulfur-containing groups (EC 2.8)
